Pathway: Histidine metabolism - Candidatus Tenderia electrophaga
KEGG pathway tee00340
Organism: Candidatus Tenderia electrophaga (Prokaryotes > Bacteria > other Gammaproteobacteria > Tenderia)
Derived from the reference map by orthology, which does not show that the pathway is active here.
Class: Metabolism > Amino acid metabolism

Histidine biosynthesis, PRPP => histidine (module M00026, complete in this genome):
(1) 5-Phospho-alpha-D-ribose 1-diphosphate <=> 1-(5-Phospho-D-ribosyl)-ATP. 1-(5-Phospho-D-ribosyl)-ATP + Diphosphate <=> ATP + 5-Phospho-alpha-D-ribose 1-diphosphate (R01071, EC 2.4.2.17). Catalysed by ATP phosphoribosyltransferase: hisG (Tel_16270); ATP phosphoribosyltransferase regulatory subunit: hisZ (Tel_06690).
(2) 1-(5-Phospho-D-ribosyl)-ATP => Phosphoribosyl-AMP. 1-(5-Phospho-D-ribosyl)-ATP + H2O <=> Phosphoribosyl-AMP + Diphosphate (R04035, EC 3.6.1.31). Catalysed by phosphoribosyl-ATP pyrophosphohydrolase: Tel_16310.
(3) Phosphoribosyl-AMP => 5-(5-Phospho-D-ribosylaminoformimino)-1-(5-phosphoribosyl)-imidazole-4-carboxamide. Phosphoribosyl-AMP + H2O <=> 5-(5-Phospho-D-ribosylaminoformimino)-1-(5-phosphoribosyl)-imidazole-4-carboxamide (R04037, EC 3.5.4.19). Catalysed by phosphoribosyl-AMP cyclohydrolase: hisI (Tel_16305).
(4) 5-(5-Phospho-D-ribosylaminoformimino)-1-(5-phosphoribosyl)-imidazole-4-carboxamide <=> N-(5'-Phospho-D-1'-ribulosylformimino)-5-amino-1-(5''-phospho-D-ribosyl)-4-imidazolecarboxamide (R04640, EC 5.3.1.16). Catalysed by phosphoribosylformimino-5-aminoimidazole carboxamide ribotide isomerase: Tel_16295.
(5) N-(5'-Phospho-D-1'-ribulosylformimino)-5-amino-1-(5''-phospho-D-ribosyl)-4-imidazolecarboxamide => D-erythro-1-(Imidazol-4-yl)glycerol 3-phosphate. N-(5'-Phospho-D-1'-ribulosylformimino)-5-amino-1-(5''-phospho-D-ribosyl)-4-imidazolecarboxamide + L-Glutamine <=> D-erythro-1-(Imidazol-4-yl)glycerol 3-phosphate + 1-(5'-Phosphoribosyl)-5-amino-4-imidazolecarboxamide + L-Glutamate (R04558, EC 4.3.2.10). Catalysed by imidazole glycerol-phosphate synthase subunit HisF: Tel_05505, Tel_16300; imidazole glycerol-phosphate synthase subunit HisH: Tel_05500, hisH (Tel_16290).
(6) D-erythro-1-(Imidazol-4-yl)glycerol 3-phosphate => 3-(Imidazol-4-yl)-2-oxopropyl phosphate. D-erythro-1-(Imidazol-4-yl)glycerol 3-phosphate <=> 3-(Imidazol-4-yl)-2-oxopropyl phosphate + H2O (R03457, EC 4.2.1.19). Catalysed by imidazoleglycerol-phosphate dehydratase: Tel_16285.
(7) 3-(Imidazol-4-yl)-2-oxopropyl phosphate <=> L-Histidinol phosphate. L-Histidinol phosphate + 2-Oxoglutarate <=> 3-(Imidazol-4-yl)-2-oxopropyl phosphate + L-Glutamate (R03243, EC 2.6.1.9). Catalysed by histidinol-phosphate aminotransferase: Tel_04630, Tel_16280.
(8) L-Histidinol phosphate => L-Histidinol. L-Histidinol phosphate + H2O <=> L-Histidinol + Orthophosphate (R03013, EC 3.1.3.15). Catalysed by histidinol-phosphatase: Tel_03915.
(9) L-Histidinol => L-Histidinal. L-Histidinol + NAD+ <=> L-Histidinal + NADH + H+ (R03012, EC 1.1.1.23). Catalysed by histidinol dehydrogenase: Tel_16275.
(10) L-Histidinal => L-Histidine. L-Histidinal + H2O + NAD+ <=> L-Histidine + NADH + H+ (R01163, EC 1.1.1.23). Catalysed by histidinol dehydrogenase: Tel_16275.

Further reactions:
  L-Glutamate + L-Cysteine => gamma-L-Glutamyl-L-cysteine. ATP + L-Glutamate + L-Cysteine <=> ADP + Orthophosphate + gamma-L-Glutamyl-L-cysteine (R00894, EC 6.3.2.2). Catalysed by glutamate---cysteine ligase: Tel_01440.
  L-Histidine => Hercynine. L-Histidine + 3 S-Adenosyl-L-methionine + H+ <=> Hercynine + 3 S-Adenosyl-L-homocysteine (R01169, EC 2.1.1.44). Catalysed by L-histidine Nalpha-methyltransferase: Tel_08890.

Modules complete in this genome:
  Histidine biosynthesis, PRPP => histidine (M00026)
